Streptomycin biosynthesis in Oscillibacter sp. CAG:241 & CIM:MAG 164 1 (metagenomic species pangenome msp_0352)
Subsystem of Gut microbiome atlas model msp_0352, a genome-scale metabolic model of Oscillibacter sp. CAG:241 & CIM:MAG 164 1 (metagenomic species pangenome msp_0352). It holds 7 reactions.
The model file names no subsystems; reactions are grouped by the subsystem or pathway that their identifiers have in BiGG, VMH, KEGG or MetaCyc, so a group may be only a fragment of its pathway.

- ATP + D-Glucose -> ADP + D-glucose-6-phosphate in the cytosol. ATP:D-glucose 6-phosphotransferase (EC 2.7.1.1, 2.7.1.2), no gene assigned.
- NADH + H+ + 2-Inosose -> NAD + L-Inositol in the cytosol. myo-Inositol:NAD+ 2-oxidoreductase (EC 1.1.1.18), no gene assigned.
- H2O + Inositol 3-phosphate -> Phosphate + H+ + L-Inositol in the cytosol. 1D-myo-Inositol 3-phosphate phosphahydrolase (EC 3.1.3.25), no gene assigned.
- Glucose-1-phosphate + TTP <-> PPi + dTDPglucose in the cytosol. dTTP:alpha-D-glucose-1-phosphate thymidylyltransferase (EC 2.7.7.24, 2.7.7.33), no gene assigned.
- dTDPglucose -> H2O + dTDP-4-oxo-6-deoxy-D-glucose in the cytosol. dTDPglucose 4,6-hydro-lyase (EC 4.2.1.46), no gene assigned.
- dTDP-4-oxo-6-deoxy-D-glucose <-> dTDP-4-oxo-L-rhamnose in the cytosol. dTDP-4-dehydro-6-deoxy-D-glucose 3,5-epimerase (EC 5.1.3.13), no gene assigned.
- NADPH + H+ + dTDP-4-oxo-L-rhamnose -> NADP + dTDP-rhamnose in the cytosol. dTDP-6-deoxy-L-mannose:NADP+ 4-oxidoreductase (EC 1.1.1.133), no gene assigned.